Pyrimidine metabolism in Haemonchus contortus
Subsystem of L3_c (haecon-GEM), a genome-scale metabolic model of Haemonchus contortus. It holds 8 reactions and 7 genes.

1. NADPH:oxidized-thioredoxin oxidoreductase (MAR03931), EC 1.8.1.9
   H+ + NADPH + oxidized thioredoxin => NADP+ + thioredoxin  (cytosol)
   Genes: V3C99_009732

2. ATP:UMP phosphotransferase (MAR04008), EC 2.7.4.14, 2.7.4.4
   ADP + UDP <=> ATP + UMP  (cytosol)
   Genes: V3C99_013510

3. UTP:ammonia ligase (ADP-forming) (MAR04032), EC 6.3.4.2
   ATP + NH3 + UTP => ADP + CTP + H+ + Pi  (cytosol)
   Genes: V3C99_016132

4. uridine:phosphate alpha-D-ribosyltransferase (MAR04579), EC 2.4.2.3
   Pi + uridine <=> ribose-1-phosphate + uracil  (cytosol)
   Genes: V3C99_000905

5. 5,10-Methylenetetrahydrofolate:dUMP C-methyltransferase (MAR04644), EC 2.1.1.45
   5,10-methylene-THF + dUMP => dihydrofolate + dTMP  (cytosol)
   Genes: V3C99_006240

6. MAR06627, EC 2.7.1.40
   dTDP + H+ + PEP <=> dTTP + pyruvate  (cytosol)
   Genes: V3C99_004974

7. DTMP Kinase in Mitochondria (MAR08274)
   ATP + dTMP => ADP + dTDP  (mitochondria)
   Genes: V3C99_010977

8. thymidine:phosphate deoxy-alpha-D-ribosyltransferase (MAR04485), EC 2.4.2.1, 2.4.2.4
   2-deoxy-D-ribose-1-phosphate + thymine <=> Pi + thymidine  (cytosol)
   Note: reaction added by gap filling